TCA cycle in Sulfurovum NBC37-1

Genome GCF_000010345.1 (Campylobacterota); 12 of 16 orthologous groups present.

- GltA, Citrate synthase (COG0372; EC 2.3.3.16): SUN_RS02795 (WP_011980235.1, 606 aa), SUN_RS12470 (WP_012084173.1, 427 aa)
- AcnB, Aconitase B (COG1049; EC 4.2.1.3): SUN_RS06970 (WP_011981036.1, 856 aa)
- IcdM, Isocitrate dehydrogenase (COG2838; EC 1.1.1.42): SUN_RS02960 (WP_011980263.1, 727 aa)
- LeuB, Isocitrate dehydrogenase (COG0473; EC 1.1.1.42): SUN_RS08800 (WP_012083465.1, 355 aa)
- SucD, Succinyl-CoA synthetase, alpha subunit (COG0074; EC 6.2.1.5): SUN_RS02795 (WP_011980235.1, 606 aa), SUN_RS02995 (WP_011980270.1, 290 aa)
- SucC, Succinyl-CoA synthetase, beta subunit (COG0045; EC 6.2.1.5): SUN_RS02790 (WP_011980234.1, 436 aa), SUN_RS02990 (WP_011980269.1, 391 aa)
- SdhA, Succinate dehydrogenase, flavoprotein subunit (COG1053; EC 1.3.5.1): SUN_RS00805 (WP_011979845.1, 538 aa), SUN_RS02140 (WP_011980106.1, 661 aa), SUN_RS06195 (WP_011980888.1, 575 aa)
- SdhB/FrdB, Succinate dehydrogenase, Fe-S protein subunit (COG0479; EC 1.3.5.1): SUN_RS00800 (WP_011979844.1, 243 aa), SUN_RS02145 (WP_011980107.1, 244 aa), SUN_RS06190 (WP_011980887.1, 351 aa), SUN_RS06200 (WP_011980889.1, 329 aa)
- TtdA, Fumarate hydratase class I, N-terminal domain (COG1951; EC 4.2.1.2): SUN_RS02975 (WP_011980266.1, 283 aa)
- FumA, Fumarate hydratase class I, C-terminal domain (COG1838; EC 4.2.1.2): SUN_RS02980 (WP_011980267.1, 185 aa)
- FumC, Fumarase hydratase, class II (COG0114; EC 4.2.1.2): SUN_RS02985 (WP_011980268.1, 465 aa)
- Mdh, Malate dehydrogenase (COG0039; EC 1.1.1.37): SUN_RS02965 (WP_011980264.1, 320 aa), SUN_RS02970 (WP_011980265.1, 314 aa)
Not found in this genome: AcnA (COG1048), Icd (COG0538), SucA (COG0567), AllD (COG2055)
